Organism: Musa acuminata
Source: MapMan bin assignment (PLAZA 5.0)

Genes assigned to this bin (1):
- Ma05_g23430

MapMan bin: Protein biosynthesis > organelle machinery > mitochondrial ribosome > large ribosomal subunit proteome > component mtRPL3
Identifier: 17.7.1.1.4
Parent bin: Protein biosynthesis > organelle machinery > mitochondrial ribosome > large ribosomal subunit proteome
